Chlamydia trachomatis J/31-98
=============================

Carbohydrate-active enzymes of this genome, by CAZy family (locus or protein name [GenBank protein]).
Taxonomy ID: 813
Lineage: cellular organisms; Bacteria; Pseudomonadati; PVC group; Chlamydiota; Chlamydiia; Chlamydiales; Chlamydiaceae; Chlamydia/Chlamydophila group; Chlamydia
Glycoside Hydrolases (GH) in 4 proteins; GlycosylTransferases (GT) in 8 proteins; Carbohydrate Esterases (CE) in 1 proteins; Carbohydrate-Binding Modules (CBM) in 4 proteins

GH77 (1): O180_00465 [AGT72409.1]
GH171 (1): O180_03315 [AGT72900.1]
GT5 (1): O180_04445 [AGT73090.1]
GT19 (1): O180_02230 (LpxB) [AGT72713.1]
GT28 (1): O180_04245 [AGT73233.1]
GT30 (1): O180_01135 [AGT72514.1]
GT35 (1): O180_01350 [AGT72555.1]
GT44 (1): O180_00890 (fragment) [AGT73186.1]
GT119 (2): O180_04240 [AGT73056.1]; O180_04015 [AGT73022.1]
CE11 (1): O180_02940 [AGT72831.1]
CBM48+GH13 (2): O180_00230 [AGT72368.1]; O180_04840 [AGT73156.1]
CBM50 (1): O180_03290 [AGT72896.1]
CBM50+CBM50 (1): O180_04235 [AGT73055.1]